Cell cycle organisation > germline development > embryogenesis > regulatory factor (GCD1)
Aquilegia oxysepala, MapMan bin assignment (PLAZA 5.0)

Identifier: 13.7.4.3
Parent bin: Cell cycle organisation > germline development > embryogenesis

Genes assigned to this bin (1):
- Aqoxy7G03836
